FAD biosynthesis in Paenibacillus methanolicus

Class: Cofactor biosynthesis. Proteins placed by automatic annotation (unreviewed entries).

Sub-pathway: FAD from FMN
Step 1 of 1: FAD synthase (EC 2.7.7.2); riboflavin kinase (EC 2.7.1.26). Genes: BCM02_102167 (A0A5S5CHA1)
  FMN + ATP + H(+) = FAD + diphosphate [RHEA:17237]
  riboflavin + ATP = FMN + ADP + H(+) [RHEA:14357]
